Pathway: Folate biosynthesis - Urbifossiella limnaea
KEGG pathway uli00790
Organism: Urbifossiella limnaea (Prokaryotes > Bacteria > Planctomycetota > Urbifossiella)
Genes are placed on KEGG's reference pathway by orthology. The organism may not use every step.
Class: Metabolism > Metabolism of cofactors and vitamins

[PreQ1 biosynthesis, GTP => 7-Aminomethyl-7-deazaguanine (module M00988, complete in this genome)]
1) GTP => Formamidopyrimidine nucleoside triphosphate. GTP + H2O <=> Formamidopyrimidine nucleoside triphosphate (R00428, EC 3.5.4.16). Catalysed by GTP cyclohydrolase IA: folE (ETAA1_45590).
2) Formamidopyrimidine nucleoside triphosphate => 2,5-Diaminopyrimidine nucleoside triphosphate. Formamidopyrimidine nucleoside triphosphate + H2O <=> 2,5-Diaminopyrimidine nucleoside triphosphate + Formate (R05046, EC 3.5.4.16). Catalysed by GTP cyclohydrolase IA: folE.
3) 2,5-Diaminopyrimidine nucleoside triphosphate <=> 2,5-Diamino-6-(5'-triphosphoryl-3',4'-trihydroxy-2'-oxopentyl)-amino-4-oxopyrimidine (R05048, EC 3.5.4.16). Catalysed by GTP cyclohydrolase IA: folE.
4) 2,5-Diamino-6-(5'-triphosphoryl-3',4'-trihydroxy-2'-oxopentyl)-amino-4-oxopyrimidine => 7,8-Dihydroneopterin 3'-triphosphate. 7,8-Dihydroneopterin 3'-triphosphate + H2O <=> 2,5-Diamino-6-(5'-triphosphoryl-3',4'-trihydroxy-2'-oxopentyl)-amino-4-oxopyrimidine (R04639, EC 3.5.4.16). Catalysed by GTP cyclohydrolase IA: folE.
5) 7,8-Dihydroneopterin 3'-triphosphate => 6-Carboxy-5,6,7,8-tetrahydropterin. 7,8-Dihydroneopterin 3'-triphosphate + H2O <=> 6-Carboxy-5,6,7,8-tetrahydropterin + Acetaldehyde + Triphosphate (R09959, EC 4.1.2.50). Catalysed by 6-pyruvoyltetrahydropterin/6-carboxytetrahydropterin synthase: queD_1 (ETAA1_18370), queD_2 (ETAA1_42780).
6) 6-Carboxy-5,6,7,8-tetrahydropterin => 7-Carboxy-7-carbaguanine. 6-Carboxy-5,6,7,8-tetrahydropterin <=> 7-Carboxy-7-carbaguanine + Ammonia (R10002, EC 4.3.99.3). Catalysed by 7-carboxy-7-deazaguanine synthase: queE (ETAA1_43130).
7) 7-Carboxy-7-carbaguanine => 7-Cyano-7-carbaguanine. 2 ATP + Ammonia + 7-Carboxy-7-carbaguanine <=> 2 AMP + 2 Diphosphate + 7-Cyano-7-carbaguanine (R09978, EC 6.3.4.20). Catalysed by 7-cyano-7-deazaguanine synthase: queC_2 (ETAA1_42770).
8) 7-Cyano-7-carbaguanine => 7-Aminomethyl-7-carbaguanine. 7-Aminomethyl-7-carbaguanine + 2 NADP+ <=> 7-Cyano-7-carbaguanine + 2 NADPH + 2 H+ (R07605, EC 1.7.1.13). Catalysed by 7-cyano-7-deazaguanine reductase: queF (ETAA1_50380).

[Molybdenum cofactor biosynthesis, GTP => molybdenum cofactor (module M00880, complete in this genome)]
1) GTP => (8S)-3',8-Cyclo-7,8-dihydroguanosine 5'-triphosphate. GTP + S-Adenosyl-L-methionine + Reduced acceptor <=> (8S)-3',8-Cyclo-7,8-dihydroguanosine 5'-triphosphate + 5'-Deoxyadenosine + L-Methionine + Acceptor (R09394, EC 4.1.99.22). Catalysed by GTP 3',8-cyclase: moaA_2 (ETAA1_49460).
2) (8S)-3',8-Cyclo-7,8-dihydroguanosine 5'-triphosphate => Precursor Z. (8S)-3',8-Cyclo-7,8-dihydroguanosine 5'-triphosphate + H2O <=> Precursor Z + Diphosphate (R11372, EC 4.6.1.17). Catalysed by cyclic pyranopterin monophosphate synthase: moaC1 (ETAA1_52660).
3) Precursor Z => Molybdopterin. Precursor Z + 2 Thiocarboxy-[sulfur-carrier protein] <=> Molybdopterin + 2 Sulfur-carrier protein (R09395, EC 2.8.1.12). Catalysed by molybdopterin synthase catalytic subunit: moaE (ETAA1_49440).
4) Molybdopterin => Adenylated molybdopterin. ATP + Molybdopterin <=> Diphosphate + Adenylated molybdopterin (R09726, EC 2.7.7.75). Catalysed by molybdopterin adenylyltransferase: mog (ETAA1_12200).
5) Adenylated molybdopterin => Molybdoenzyme molybdenum cofactor. Adenylated molybdopterin + Molybdate <=> Molybdoenzyme molybdenum cofactor + AMP + H2O (R09735, EC 2.10.1.1). Catalysed by molybdopterin molybdotransferase: moeA_1 (ETAA1_11000), moeA_2 (ETAA1_44620).

[Tetrahydrofolate biosynthesis, GTP => THF (module M00126, partly present)]
1) GTP => Formamidopyrimidine nucleoside triphosphate. Reaction R00428 (folE), as in step 1 of module M00988.
2) Formamidopyrimidine nucleoside triphosphate => 2,5-Diaminopyrimidine nucleoside triphosphate. Reaction R05046 (folE), as in step 2 of module M00988.
3) 2,5-Diaminopyrimidine nucleoside triphosphate => 2,5-Diamino-6-(5'-triphosphoryl-3',4'-trihydroxy-2'-oxopentyl)-amino-4-oxopyrimidine. Reaction R05048 (folE), as in step 3 of module M00988.
4) 2,5-Diamino-6-(5'-triphosphoryl-3',4'-trihydroxy-2'-oxopentyl)-amino-4-oxopyrimidine => 7,8-Dihydroneopterin 3'-triphosphate. Reaction R04639 (folE), as in step 4 of module M00988.
5) 7,8-Dihydroneopterin 3'-triphosphate => Dihydroneopterin phosphate. Reaction R04638. No gene is listed for this step.
6) Dihydroneopterin phosphate => 7,8-Dihydroneopterin. Reaction R04621. No gene is listed for this step.
* Alternative to steps 5-6: 7,8-Dihydroneopterin 3'-triphosphate => 7,8-Dihydroneopterin. 7,8-Dihydroneopterin 3'-triphosphate + 3 H2O <=> 7,8-Dihydroneopterin + 3 Orthophosphate (R04620, EC 3.1.3.1). Catalysed by alkaline phosphatase D: phoD_1 (ETAA1_10870), phoD_2 (ETAA1_47710).
7) 7,8-Dihydroneopterin => 6-(Hydroxymethyl)-7,8-dihydropterin. Reaction R03504. No gene is listed for this step.
8) 6-(Hydroxymethyl)-7,8-dihydropterin => 6-Hydroxymethyl-7,8-dihydropterin diphosphate. Reaction R03503. No gene is listed for this step.
9) From the product of step 7: 6-(Hydroxymethyl)-7,8-dihydropterin => Dihydropteroate. 6-(Hydroxymethyl)-7,8-dihydropterin + 4-Aminobenzoate <=> Dihydropteroate + H2O (R03066, EC 2.5.1.15). Catalysed by dihydropteroate synthase: folP (ETAA1_31900).
10) From the product of step 8: 6-Hydroxymethyl-7,8-dihydropterin diphosphate => Dihydropteroate. 6-Hydroxymethyl-7,8-dihydropterin diphosphate + 4-Aminobenzoate <=> Diphosphate + Dihydropteroate (R03067, EC 2.5.1.15). Catalysed by dihydropteroate synthase: folP.
11) Dihydropteroate => Dihydrofolate. ATP + Dihydropteroate + L-Glutamate <=> ADP + Orthophosphate + Dihydrofolate (R02237, EC 6.3.2.12, 6.3.2.17). Catalysed by dihydrofolate synthase / folylpolyglutamate synthase: ETAA1_28950.
12) Dihydrofolate <=> Tetrahydrofolate. Tetrahydrofolate + NAD+ <=> Dihydrofolate + NADH + H+ (R00936, EC 1.5.1.3). Catalysed by dihydrofolate reductase: dhfrIII (ETAA1_08040). Alternatively: Tetrahydrofolate + NADP+ <=> Dihydrofolate + NADPH + H+ (R00939, EC 1.5.1.3). Catalysed by dihydrofolate reductase: dhfrIII.

[Further reactions]
* GTP => 2,5-Diamino-6-(5-phospho-D-ribosylamino)pyrimidin-4(3H)-one. GTP + 4 H2O <=> Formate + 2,5-Diamino-6-(5-phospho-D-ribosylamino)pyrimidin-4(3H)-one + 2 Orthophosphate (R00425, EC 3.5.4.25). Catalysed by 3,4-dihydroxy 2-butanone 4-phosphate synthase / GTP cyclohydrolase II: ribBA (ETAA1_43890).
* 7,8-Dihydroneopterin 3'-triphosphate => 6-Pyruvoyltetrahydropterin. 7,8-Dihydroneopterin 3'-triphosphate <=> 6-Pyruvoyltetrahydropterin + Triphosphate (R04286, EC 4.2.3.12). Catalysed by 6-pyruvoyltetrahydropterin/6-carboxytetrahydropterin synthase: queD_1, queD_2.
* Dihydrofolate <=> Folate. Dihydrofolate + NAD+ <=> Folate + NADH + H+ (R02235, EC 1.5.1.3). Catalysed by dihydrofolate reductase: dhfrIII.
* Folate => Tetrahydrofolate. Tetrahydrofolate + 2 NAD+ <=> Folate + 2 NADH + 2 H+ (R00937, EC 1.5.1.3). Catalysed by dihydrofolate reductase: dhfrIII.
* Tetrahydrofolate <=> THF-L-glutamate. ATP + Tetrahydrofolate + L-Glutamate <=> ADP + Orthophosphate + THF-L-glutamate (R00942, EC 6.3.2.17). Catalysed by dihydrofolate synthase / folylpolyglutamate synthase: ETAA1_28950.
* Folate => Tetrahydrofolate. Tetrahydrofolate + 2 NADP+ <=> Folate + 2 NADPH + 2 H+ (R00940, EC 1.5.1.3). Catalysed by dihydrofolate reductase: dhfrIII.
* Dihydrofolate <=> Folate. Dihydrofolate + NADP+ <=> Folate + NADPH + H+ (R02236, EC 1.5.1.3). Catalysed by dihydrofolate reductase: dhfrIII.
* 4a-Hydroxytetrahydrobiopterin => Dihydrobiopterin. 4a-Hydroxytetrahydrobiopterin <=> Dihydrobiopterin + H2O (R04734, EC 4.2.1.96). Catalysed by 4a-hydroxytetrahydrobiopterin dehydratase: ETAA1_19070, ETAA1_52100.
* 7,8-Dihydrobiopterin => Tetrahydrobiopterin. Tetrahydrobiopterin + NADP+ <=> 7,8-Dihydrobiopterin + NADPH + H+ (R11765, EC 1.5.1.3, 1.5.1.33). Catalysed by dihydrofolate reductase: dhfrIII; pteridine reductase: fabG_7 (ETAA1_44840).
* Molybdoenzyme molybdenum cofactor => Guanylyl molybdenum cofactor. Molybdoenzyme molybdenum cofactor + GTP <=> Guanylyl molybdenum cofactor + Diphosphate (R11581, EC 2.7.7.77). Catalysed by molybdenum cofactor guanylyltransferase: mobA (ETAA1_30510).
* Chorismate => 4-Amino-4-deoxychorismate. Chorismate + L-Glutamine <=> 4-Amino-4-deoxychorismate + L-Glutamate (R01716, EC 2.6.1.85). Catalysed by para-aminobenzoate synthetase component II: trpG (ETAA1_23370); para-aminobenzoate synthetase component I: pabB (ETAA1_52270).
* Biopterin => Tetrahydrobiopterin. Tetrahydrobiopterin + 2 NADP+ <=> Biopterin + 2 NADPH + 2 H+ (R01812, EC 1.5.1.33). Catalysed by pteridine reductase: fabG_7.
* 5,6,7,8-Tetrahydromethanopterin => Tetrahydrosarcinapterin. ATP + 5,6,7,8-Tetrahydromethanopterin + L-Glutamate <=> ADP + Orthophosphate + Tetrahydrosarcinapterin (R09594, EC 6.3.2.33). Catalysed by tetrahydromethanopterin:alpha-L-glutamate ligase: lysX (ETAA1_18390).
* 5-Phospho-alpha-D-ribose 1-diphosphate + 4-Hydroxybenzoate => 4-(beta-D-Ribofuranosyl)phenol 5'-phosphate. 5-Phospho-alpha-D-ribose 1-diphosphate + 4-Hydroxybenzoate <=> 4-(beta-D-Ribofuranosyl)phenol 5'-phosphate + CO2 + Diphosphate (R11102, EC 2.4.2.54). Catalysed by beta-ribofuranosylaminobenzene 5'-phosphate synthase: ETAA1_52250.
* Biopterin => 7,8-Dihydrobiopterin. 7,8-Dihydrobiopterin + NADP+ <=> Biopterin + NADPH + H+ (R12644, EC 1.5.1.33). Catalysed by pteridine reductase: fabG_7.
* THF-polyglutamate <=> THF-polyglutamate. ATP + THF-polyglutamate(n) + L-Glutamate <=> ADP + Orthophosphate + THF-polyglutamate(n+1) (R04241, EC 6.3.2.17). Catalysed by dihydrofolate synthase / folylpolyglutamate synthase: ETAA1_28950.

[Compounds on the reference map, across all species]
GTP; Tetrahydrofolate; 5-Phospho-alpha-D-ribose 1-diphosphate; 4-Hydroxybenzoate; Chorismate; Glycolaldehyde; Dihydrobiopterin; Tetrahydrobiopterin; Dihydrofolate; Folate; 4-Aminobenzoate; Sepiapterin; Dihydropteroate; 5,6,7,8-Tetrahydromethanopterin; 6-(Hydroxymethyl)-7,8-dihydropterin; 2,5-Diamino-6-(5-phospho-D-ribosylamino)pyrimidin-4(3H)-one; Pyrimidodiazepine; 7,8-Dihydrobiopterin; THF-polyglutamate; 6-Pyruvoyltetrahydropterin; 6-Lactoyl-5,6,7,8-tetrahydropterin; 6-Hydroxymethyl-7,8-dihydropterin diphosphate; 7,8-Dihydroneopterin; 7,8-Dihydroneopterin 3'-triphosphate; Formamidopyrimidine nucleoside triphosphate; 2,5-Diaminopyrimidine nucleoside triphosphate; Molybdopterin; Dihydroneopterin phosphate; Neopterin; 7,8-Dihydromethanopterin; 2,5-Diamino-6-(5'-triphosphoryl-3',4'-trihydroxy-2'-oxopentyl)-amino-4-oxopyrimidine; Biopterin; THF-L-glutamate; 4-Amino-4-deoxychorismate; 4a-Hydroxytetrahydrobiopterin; 7-Cyano-7-carbaguanine; 7-Aminomethyl-7-carbaguanine; Molybdoenzyme molybdenum cofactor; Precursor Z; Tetrahydrosarcinapterin; Adenylated molybdopterin; Guanylyl molybdenum cofactor; 6-Carboxy-5,6,7,8-tetrahydropterin; 7-Carboxy-7-carbaguanine; L-threo-Tetrahydrobiopterin; 4-(beta-D-Ribofuranosyl)aniline 5'-phosphate; N-[(7,8-Dihydropterin-6-yl)methyl]-4-(beta-D-ribofuranosyl)aniline 5'-phosphate; 7,8-Dihydroneopterin 2'-phosphate; 7,8-Dihydroneopterin 2',3'-cyclic phosphate; 5,6,7,8-Tetrahydromonapterin; 7,8-Dihydromonapterin; 7,8-Dihydroxanthopterin; 7,8-Dihydromonapterin 3'-triphosphate; 4-(beta-D-Ribofuranosyl)phenol 5'-phosphate; (8S)-3',8-Cyclo-7,8-dihydroguanosine 5'-triphosphate; Cytidylyl molybdenum cofactor; Thio-molybdenum cofactor; 6-(1'-Hydroxy-2'-oxopropyl)-tetrahydropterin

[Modules complete in this genome]
* Molybdenum cofactor biosynthesis, GTP => molybdenum cofactor (M00880)
* PreQ1 biosynthesis, GTP => 7-Aminomethyl-7-deazaguanine (M00988)

[Related pathways]
* Purine metabolism; Benzoate degradation; Phenylalanine, tyrosine and tryptophan biosynthesis; One carbon pool by folate; Methane metabolism
